Phyllobacterium_sp__MAG_01__testmultiplegenomes_RAST_fbamodel_SEED_model (TheMEMOLab/SalmonMicrobialGenomeAtlas_SMGA): Valine, leucine and isoleucine biosynthesis
Organism: Phyllobacterium sp.
4 reactions and 3 genes.
The model file names no subsystems; reactions are grouped by the subsystem or pathway that their identifiers have in BiGG, VMH, KEGG or MetaCyc, so a group may be only a fragment of its pathway.

- H2O + Acetyl-CoA + 3-Methyl-2-oxobutanoate -> CoA + H+ + 2-Isopropylmalate in the cytosol_0. acetyl CoA 3 methyl 2 oxobutanoate C acetyltransferase thioester hydrolysing carboxymethyl forming (EC 2.3.3.13, 4.1.3.12), encoded by Phyllobacterium_sp._MAG_01__testmultiplegenomes.RAST.CDS.2046.
- H+ + 2-isopropyl-3-oxosuccinate -> CO2 + 4MOP in the cytosol_0. 2-Oxo-4-methyl-3-carboxypentanoate decarboxylation, encoded by unknown gene.
- H2O + Pyruvate + Acetyl-CoA -> CoA + H+ + D-Citramalate in the cytosol_0. rxn05109 (EC 2.3.1.182), encoded by Phyllobacterium_sp._MAG_01__testmultiplegenomes.RAST.CDS.1544.
- Pyruvate + H+ + 2-Oxobutyrate -> CO2 + 2-Aceto-2-hydroxybutanoate in the cytosol_0. pyruvate 2 oxobutanoate acetaldehydetransferase decarboxylating (EC 2.2.1.6), encoded by Phyllobacterium_sp._MAG_01__testmultiplegenomes.RAST.CDS.2104.

Genes: Phyllobacterium_sp._MAG_01__testmultiplegenomes.RAST.CDS.2046, Phyllobacterium_sp._MAG_01__testmultiplegenomes.RAST.CDS.1544, Phyllobacterium_sp._MAG_01__testmultiplegenomes.RAST.CDS.2104